EMBL GEMs Actinoalloteichus hoggarensis DSM 45943: Transport, Outer Membrane Porin
Organism: Actinoalloteichus hoggarensis DSM 45943
35 reactions and 1 gene.
The model file names no subsystems; reactions are grouped by the subsystem or pathway that their identifiers have in BiGG, VMH, KEGG or MetaCyc, so a group may be only a fragment of its pathway.

1. N-Acetyl-D-glucosamine transport via diffusion (extracellular to periplasm) (ACGAtex)
   N-Acetyl-D-glucosamine [extracellular space] ⇌ N-Acetyl-D-glucosamine [periplasm]

2. GlcNAc-anhMurNAc transport via diffusion (extracellular to periplasm) (ANHGMtex)
   N-Acetyl-D-glucosamine(anhydrous)N-Acetylmuramic acid [extracellular space] ⇌ N-Acetyl-D-glucosamine(anhydrous)N-Acetylmuramic acid [periplasm]

3. L-arabinose transport via diffusion (extracellular to periplasm) (ARBtex)
   L-Arabinose [extracellular space] ⇌ L-Arabinose [periplasm]

4. Arsenite transport via diffusion (extracellular to periplasm) (ASO3tex)
   Arsenite [extracellular space] ⇌ Arsenite [periplasm]

5. L-aspartate transport via diffusion (extracellular to periplasm) (ASPtex)
   L-Aspartate [extracellular space] ⇌ L-Aspartate [periplasm]

6. Calcium (Ca+2) transport via diffusion (extracellular to periplasm) (CA2tex), EC 3.6.3.8
   Calcium [extracellular space] ⇌ Calcium [periplasm]

7. Cadmium (Cd+2) transport via diffusion (extracellular to periplasm) (CD2tex)
   Cadmium [extracellular space] ⇌ Cadmium [periplasm]

8. Choline transport via diffusion (extracellular to periplasm) (CHLtex)
   Choline [extracellular space] ⇌ Choline [periplasm]

9. Cellobiose transport transport via diffusion extracellular to periplasm (CLBtex)
   Cellobiose [extracellular space] ⇌ Cellobiose [periplasm]
   Genes: WP_093942485.1

10. Cellobiose transport via permease (CLBtpp)
   Cellobiose [periplasm] → Cellobiose [cytosol]

11. Cobalt (Co+2) transport via diffusion (extracellular to periplasm) (COBALT2tex)
   Co2+ [extracellular space] ⇌ Co2+ [periplasm]

12. L-carnitine transport via diffusion (extracellular to periplasm) (CRNtex)
   L-Carnitine [extracellular space] ⇌ L-Carnitine [periplasm]

13. Copper (Cu+1) transport via diffusion (extracellular to periplasm) (CUtex)
   Cu+ [extracellular space] ⇌ Cu+ [periplasm]

14. L-cysteine transport via diffusion (extracellular to periplasm) (CYStex)
   L-Cysteine [extracellular space] ⇌ L-Cysteine [periplasm]

15. D-Alanine transport via diffusion (extracellular to periplasm) (DALAtex)
   D-Alanine [extracellular space] ⇌ D-Alanine [periplasm]

16. D-arabinose transport via diffusion (extracellular to periplasm) (DARBtex)
   D Arabinose [extracellular space] ⇌ D Arabinose [periplasm]
   Genes: WP_093942485.1

17. 2-dehydro-3-deoxy-D-gluconate transport via diffusion (extracellular to periplasm) (DDGLCNtex)
   2-Dehydro-3-deoxy-D-gluconate [extracellular space] ⇌ 2-Dehydro-3-deoxy-D-gluconate [periplasm]

18. D-fructose transport via diffusion (extracellular to periplasm) (FRUtex)
   D-Fructose [extracellular space] ⇌ D-Fructose [periplasm]

19. Glycero-3-phosphoethanolamine transport via diffusion (extracellular to periplasm) (G3PEtex)
   Sn-Glycero-3-phosphoethanolamine [extracellular space] ⇌ Sn-Glycero-3-phosphoethanolamine [periplasm]

20. D-glucuronat transport via diffusion (extracellular to periplasm) (GLCURtex)
   D-Glucuronate [extracellular space] ⇌ D-Glucuronate [periplasm]

21. H2O transport via diffusion (extracellular to periplasm) (H2Otex)
   H2O [extracellular space] ⇌ H2O [periplasm]
   Genes: none (spontaneous)

22. Mercury (Hg+2) transport via diffusion (extracellular to periplasm) (HG2tex)
   Hg2+ [extracellular space] ⇌ Hg2+ [periplasm]

23. L-isoleucine transport via diffusion (extracellular to periplasm) (ILEtex)
   L-Isoleucine [extracellular space] ⇌ L-Isoleucine [periplasm]

24. Inositol transport via diffusion (extracellular to periplasm) (INSTtex)
   Myo-Inositol [extracellular space] ⇌ Myo-Inositol [periplasm]

25. Magnesium (Mg+2) transport via diffusion (extracellular to periplasm) (MG2tex)
   Magnesium [extracellular space] ⇌ Magnesium [periplasm]

26. Methanesulfonate transport via diffusion (extracellular to periplasm) (MSO3tex)
   Methanesulfonate [extracellular space] ⇌ Methanesulfonate [periplasm]

27. Ammonia transport via diffusion (extracellular to periplasm) (NH4tex)
   Ammonium [extracellular space] ⇌ Ammonium [periplasm]
   Genes: none (spontaneous)

28. L-Prolinylglycine transport via diffusion (extracellular to periplasm) (PROGLYtex)
   L-Prolinylglycine [extracellular space] ⇌ L-Prolinylglycine [periplasm]

29. Putrescine transport via diffusion (extracellular to periplasm) (PTRCtex)
   Putrescine [extracellular space] ⇌ Putrescine [periplasm]

30. Ribose transport via diffusion (extracellular to periplasm) (RIBtex)
   D-Ribose [extracellular space] ⇌ D-Ribose [periplasm]

31. Salicin transport transport via diffusion extracellular to periplasm (SALCNtex)
   Salicin [extracellular space] ⇌ Salicin [periplasm]
   Genes: WP_093942485.1

32. D-tartrate transport via diffusion (extracellular to periplasm) (TARTRDtex)
   D-tartrate [extracellular space] ⇌ D-tartrate [periplasm]

33. Taurine transport via diffusion (extracellular to periplasm) (TAURtex)
   Taurine [extracellular space] ⇌ Taurine [periplasm]

34. L-threonine transport via diffusion (extracellular to periplasm) (THRtex)
   L-Threonine [extracellular space] ⇌ L-Threonine [periplasm]

35. Uracil transport via diffusion (extracellular to periplasm) (URAtex)
   Uracil [extracellular space] ⇌ Uracil [periplasm]